Urea degradation in Gracilibacillus salitolerans

Class: Nitrogen metabolism. Proteins placed by automatic annotation (unreviewed entries).

Sub-pathway: CO(2) and NH(3) from urea (urease route)
Step 1 of 1: urease (EC 3.5.1.5). Genes: ureA (GI584_06945, A0A5Q2THZ3), ureB (GI584_06950, A0A5Q2TIB9), ureC (GI584_06955, A0A5Q2TIF9)
  urea + 2 H2O + H(+) = hydrogencarbonate + 2 NH4(+) [RHEA:20557]
